Metabolic network rhea_FRATT of Francisella tularensis subsp. tularensis (strain SCHU S4 / Schu 4): one group of reactions.

- XTP/dITP diphosphatase: diphosphate + dIMP + H(+) <=> dITP + H2O [generic compartment 1]. Genes: FTT_1560
- ADP + H(+) + phosphate <=> ATP + H2O [generic compartment 1]. Genes: FTT_1013c
- elongation factor 4: GDP + H(+) + phosphate <=> GTP + H2O [generic compartment 1]. Genes: FTT_1678c
- XTP/dITP diphosphatase: XTP + H2O <=> XMP + diphosphate + H(+) [generic compartment 1]. Genes: FTT_1560
- XTP/dITP diphosphatase: IMP + diphosphate + H(+) <=> ITP + H2O [generic compartment 1]. Genes: FTT_1560
- dUTP diphosphatase: diphosphate + H(+) + dUMP <=> dUTP + H2O [generic compartment 1]. Genes: FTT_0319

Group: Hydrolases: acting on acid anhydrides (EC 3.6)
